Multi-process regulation > Rop-GTPase regulatory system > ROP GTPase effector activities > GTPase effector (RIP)
Medicago truncatula, MapMan bin assignment (PLAZA 5.0)

Identifier: 27.4.5.1
Parent bin: Multi-process regulation > Rop-GTPase regulatory system > ROP GTPase effector activities

Genes assigned to this bin (8):
Medtr1g066850, Medtr2g070730, Medtr2g093240, Medtr2g093260, Medtr4g461060, Medtr7g061150, Medtr7g100730, Medtr8g008740
